L-rhamnose degradation in Christensenella minuta

Class: Carbohydrate degradation. Proteins placed by automatic annotation (unreviewed entries).

Sub-pathway: glycerone phosphate from L-rhamnose
Step 1 of 3: L-rhamnose isomerase (EC 5.3.1.14). Genes: rhaA (HMPREF3293_03051, A0A136Q0C0), rhaA (HMPREF3293_00483, A0A136Q7N0)
  L-rhamnopyranose = L-rhamnulose [RHEA:23160]
